Organism: Magnaporthiopsis poae ATCC 64411. Proteins placed by automatic annotation (unreviewed entries).

Member: very-long-chain (3R)-3-hydroxyacyl-CoA dehydratase (EC 4.2.1.134). Genes: MAPG_00314 (A0A0C4DKN6)
  a very-long-chain (3R)-3-hydroxyacyl-CoA = a very-long-chain (2E)-enoyl-CoA + H2O [RHEA:45812]
Member: very-long-chain 3-oxoacyl-CoA reductase (EC 1.1.1.330). Genes: MAPG_01347 (A0A0C4DNG6)
  a very-long-chain (3R)-3-hydroxyacyl-CoA + NADP(+) = a very-long-chain 3-oxoacyl-CoA + NADPH + H(+) [RHEA:48680]

Pathway: fatty acid biosynthesis (lipid metabolism) in Magnaporthiopsis poae ATCC 64411.
